N-acetylneuraminate degradation in Paenibacillus monticola

Class: Amino-sugar metabolism. Proteins placed by automatic annotation (unreviewed entries).

Sub-pathway: D-fructose 6-phosphate from N-acetylneuraminate
Step 3 of 5: N-acylglucosamine-6-phosphate 2-epimerase (EC 5.1.3.9). Genes: nanE (GJB61_09690, A0A7X2H4F4)
  an N-acyl-D-glucosamine 6-phosphate = an N-acyl-D-mannosamine 6-phosphate [RHEA:23932]
Step 5 of 5: glucosamine-6-phosphate deaminase (EC 3.5.99.6). Genes: nagB (GJB61_24140, A0A7X2H9K7)
  alpha-D-glucosamine 6-phosphate + H2O = beta-D-fructose 6-phosphate + NH4(+) [RHEA:12172]
